Organism: Sinorhizobium terangae. Proteins placed by automatic annotation (unreviewed entries).

Sub-pathway: betaine from betaine aldehyde
Step 1 of 1: betaine-aldehyde dehydrogenase (EC 1.2.1.8); choline dehydrogenase (EC 1.1.99.1). Genes: betA (GHK62_27820, A0A6N7LKL2)
  betaine aldehyde + NAD(+) + H2O = glycine betaine + NADH + 2 H(+) [RHEA:15305]
  choline + A = betaine aldehyde + AH2 [RHEA:17433]
Step 1 of 1: betaine-aldehyde dehydrogenase (EC 1.2.1.8). Genes: betB (GHK62_27815, A0A6N7LM67)
  betaine aldehyde + NAD(+) + H2O = glycine betaine + NADH + 2 H(+) [RHEA:15305]
  betaine aldehyde + NADP(+) + H2O = glycine betaine + NADPH + 2 H(+) [RHEA:30067]

Not placed at a step:
Other members. Genes: betI (GHK62_27805, A0A6N7LME0)

Pathway: betaine biosynthesis via choline pathway (amine and polyamine biosynthesis) in Sinorhizobium terangae.
